# Cell cycle organisation > DNA replication > elongation > single-stranded-DNA binding RPA complex > component RPA3

Organism: Setaria viridis
Source: MapMan bin assignment (PLAZA 5.0)

Genes assigned to this bin (2):
- LOC117854839 (replication protein A 14 kDa subunit)
- LOC117839122 (replication protein A 14 kDa subunit)

Identifier: 13.2.3.5.3
Parent bin: Cell cycle organisation > DNA replication > elongation > single-stranded-DNA binding RPA complex
